A KEGG organism pathway
Organism: Thiosulfativibrio zosterae (Prokaryotes > Bacteria > other Gammaproteobacteria > Thiosulfativibrio)
Genes are placed on KEGG's reference pathway by orthology. The organism may not use every step.

Genes
- nth (THMIRHAT_11200): endonuclease III [K10773; EC 3.2.2.-, 4.2.99.18]
- ung (THMIRHAT_19740): uracil-DNA glycosylase [K03648; EC 3.2.2.27]
- mutY (THMIRHAT_01310): A/G-specific adenine glycosylase [K03575; EC 3.2.2.31]
- mutM (THMIRHAT_02760): formamidopyrimidine-DNA glycosylase [K10563; EC 3.2.2.23, 4.2.99.18]
- THMIRHAT_13680: DNA-deoxyinosine glycosylase [K03649; EC 3.2.2.28]
- xthA (THMIRHAT_20920): exonuclease III [K01142; EC 3.1.11.2]
- polA (THMIRHAT_00260): DNA polymerase I [K02335; EC 2.7.7.7]
- recJ (THMIRHAT_14450): single-stranded-DNA-specific exonuclease [K07462; EC 3.1.-.-]
- ligA (THMIRHAT_14360): DNA ligase [K01972; EC 6.5.1.2]

Name of this pathway: Base excision repair - Thiosulfativibrio zosterae
KEGG pathway tzo03410
Class: Genetic Information Processing > Replication and repair
